A KEGG organism pathway
Organism: Acidobacterium capsulatum (Prokaryotes > Bacteria > Acidobacteriota > Acidobacterium)
Derived from the reference map by orthology, which does not show that the pathway is active here.

[Reaction sequence 1]
1) L-Proline => (S)-1-Pyrroline-5-carboxylate. L-Proline + Quinone <=> (S)-1-Pyrroline-5-carboxylate + Hydroquinone (R01253, EC 1.5.5.2). Catalysed by proline dehydrogenase: ACP_1336.
2) (S)-1-Pyrroline-5-carboxylate <=> L-Glutamate 5-semialdehyde. L-Glutamate 5-semialdehyde <=> (S)-1-Pyrroline-5-carboxylate + H2O (R03314). Non-enzymatic.
3) L-Glutamate 5-semialdehyde => L-Glutamate. L-Glutamate 5-semialdehyde + NADP+ + H2O <=> L-Glutamate + NADPH + H+ (R13148, EC 1.2.1.88). Catalysed by 1-pyrroline-5-carboxylate dehydrogenase: pruA (ACP_2709).

[Reaction sequence 2 (genes listed for only part of it)]
1) L-Ornithine <=> L-Glutamate 5-semialdehyde. Reaction R00667. No gene is listed for this step.
2) L-Glutamate 5-semialdehyde <=> (S)-1-Pyrroline-5-carboxylate. L-Glutamate 5-semialdehyde <=> (S)-1-Pyrroline-5-carboxylate + H2O (R03314). Non-enzymatic.
3) (S)-1-Pyrroline-5-carboxylate <=> L-Proline. L-Proline + NAD+ <=> (S)-1-Pyrroline-5-carboxylate + NADH + H+ (R01248, EC 1.5.1.2). Catalysed by pyrroline-5-carboxylate reductase: proC (ACP_1238). Alternatively: L-Proline + NADP+ <=> (S)-1-Pyrroline-5-carboxylate + NADPH + H+ (R01251, EC 1.5.1.2). Catalysed by pyrroline-5-carboxylate reductase: proC.
4) L-Proline => (S)-1-Pyrroline-5-carboxylate. Reaction R01253 (ACP_1336), as in step 1 of reaction sequence 1.

[Further reactions]
* L-Arginine => Agmatine. L-Arginine <=> Agmatine + CO2 (R00566, EC 4.1.1.19). Catalysed by arginine decarboxylase: ACP_1744.
* N4-Acetylaminobutanal => 4-Acetamidobutanoate. N4-Acetylaminobutanal + NAD+ + H2O <=> 4-Acetamidobutanoate + NADH + H+ (R05050, EC 1.2.1.3). Catalysed by aldehyde dehydrogenase (NAD+): ACP_3483.
* L-Arginine => L-Ornithine. L-Arginine + H2O <=> L-Ornithine + Urea (R00551, EC 3.5.3.1). Catalysed by arginase: rocF (ACP_2205).
* Agmatine => N-Carbamoylputrescine. Agmatine + H2O <=> N-Carbamoylputrescine + Ammonia (R01416, EC 3.5.3.12). Catalysed by agmatine deiminase: ACP_1746.
* N-Carbamoylputrescine => Putrescine. N-Carbamoylputrescine + H2O <=> Putrescine + CO2 + Ammonia (R01152, EC 3.5.1.53). Catalysed by N-carbamoylputrescine amidase: ACP_1745.
* 4-Aminobutyraldehyde => 4-Aminobutanoate. 4-Aminobutyraldehyde + NADP+ + H2O <=> 4-Aminobutanoate + NADPH + H+ (R01986, EC 1.2.1.3). Catalysed by aldehyde dehydrogenase (NAD+): ACP_3483.
* 4-Aminobutyraldehyde => 4-Aminobutanoate. 4-Aminobutyraldehyde + NAD+ + H2O <=> 4-Aminobutanoate + NADH + H+ (R02549, EC 1.2.1.3). Catalysed by aldehyde dehydrogenase (NAD+): ACP_3483.
* L-Glutamate 5-semialdehyde => L-Glutamate. L-Glutamate 5-semialdehyde + NAD+ + H2O <=> L-Glutamate + NADH + H+ (R00245, EC 1.2.1.88). Catalysed by 1-pyrroline-5-carboxylate dehydrogenase: pruA.
* (S)-1-Pyrroline-5-carboxylate => L-Glutamate. (S)-1-Pyrroline-5-carboxylate + NAD+ + 2 H2O <=> L-Glutamate + NADH + H+ (R00707, EC 1.2.1.88). Catalysed by 1-pyrroline-5-carboxylate dehydrogenase: pruA.
* L-1-Pyrroline-3-hydroxy-5-carboxylate => Hydroxyproline. Hydroxyproline + NAD+ <=> L-1-Pyrroline-3-hydroxy-5-carboxylate + NADH + H+ (R03291, EC 1.5.1.2). Catalysed by pyrroline-5-carboxylate reductase: proC.
* L-1-Pyrroline-3-hydroxy-5-carboxylate => Hydroxyproline. Hydroxyproline + NADP+ <=> L-1-Pyrroline-3-hydroxy-5-carboxylate + NADPH + H+ (R03293, EC 1.5.1.2). Catalysed by pyrroline-5-carboxylate reductase: proC.
* L-4-Hydroxyglutamate semialdehyde => L-erythro-4-Hydroxyglutamate. L-erythro-4-Hydroxyglutamate + NADH + H+ <=> L-4-Hydroxyglutamate semialdehyde + NAD+ + H2O (R05051, EC 1.2.1.88). Catalysed by 1-pyrroline-5-carboxylate dehydrogenase: pruA.
* L-erythro-4-Hydroxyglutamate => (4R)-4-Hydroxy-2-oxoglutarate. L-erythro-4-Hydroxyglutamate + 2-Oxoglutarate <=> (4R)-4-Hydroxy-2-oxoglutarate + L-Glutamate (R05052, EC 2.6.1.1). Catalysed by aspartate aminotransferase: aspC (ACP_2334), ACP_3309.
* (4R)-4-Hydroxy-2-oxoglutarate => Glyoxylate + Pyruvate. (4R)-4-Hydroxy-2-oxoglutarate <=> Pyruvate + Glyoxylate (R00471, EC 4.1.3.16). Catalysed by 4-hydroxy-2-oxoglutarate aldolase: ACP_0327.
* L-1-Pyrroline-3-hydroxy-5-carboxylate => L-erythro-4-Hydroxyglutamate. L-1-Pyrroline-3-hydroxy-5-carboxylate + NAD+ + 2 H2O <=> L-erythro-4-Hydroxyglutamate + NADH + H+ (R04444, EC 1.2.1.88). Catalysed by 1-pyrroline-5-carboxylate dehydrogenase: pruA.
* L-1-Pyrroline-3-hydroxy-5-carboxylate => L-erythro-4-Hydroxyglutamate. L-1-Pyrroline-3-hydroxy-5-carboxylate + NADP+ + 2 H2O <=> L-erythro-4-Hydroxyglutamate + NADPH + H+ (R04445, EC 1.2.1.88). Catalysed by 1-pyrroline-5-carboxylate dehydrogenase: pruA.

The pathway described above: Arginine and proline metabolism - Acidobacterium capsulatum
KEGG pathway aca00330
Class: Metabolism > Amino acid metabolism

[Modules complete in this genome]
* Proline degradation, proline => glutamate (M00970)
